Target: Gdf9
Organism: Rattus norvegicus (translated from human by orthology)
Evidence: text mining, prediction, high-throughput screens or automatic expansion of pathway diagrams; not curated as such by hand
Identifier: F7F9Q4

Text-mined or predicted regulation:
- Nr6a1 induces transcription of Gdf9 [ExTRI, GEREDB; PMID 12912906, 19164181]
- Transcription factors without a cited paper, each regulates transcription of Gdf9: A0A8I5ZMQ8, Ets1 [PAZAR, DoRothEA confidence D]; A0A8I6AE94 [ReMap, DoRothEA confidence D]